Protein homeostasis > proteolysis > metallopeptidase activities > aminopeptidase activities
Quercus lobata, MapMan bin assignment (PLAZA 5.0)

Identifier: 19.4.5.6
Parent bin: Protein homeostasis > proteolysis > metallopeptidase activities
Child terms with annotated genes: Protein homeostasis > proteolysis > metallopeptidase activities > aminopeptidase activities > M24-class methionyl aminopeptidase (MAP1) (3); Protein homeostasis > proteolysis > metallopeptidase activities > aminopeptidase activities > M24-class methionyl aminopeptidase (MAP2) (2); Protein homeostasis > proteolysis > metallopeptidase activities > aminopeptidase activities > M17-class leucyl aminopeptidase (LAP) (1); Protein homeostasis > proteolysis > metallopeptidase activities > aminopeptidase activities > M18-class aspartyl aminopeptidase (DAP) (2); Protein homeostasis > proteolysis > metallopeptidase activities > aminopeptidase activities > M1-class neutral/aromatic-hydroxyl amino acid aminopeptidase (12); Protein homeostasis > proteolysis > metallopeptidase activities > aminopeptidase activities > M20-class IAA-amino acid hydrolase (17)

Protein homeostasis > proteolysis > metallopeptidase activities > aminopeptidase activities > M24-class methionyl aminopeptidase (MAP1) (3):
MAP1D, MAP1C, QL04p040000

Protein homeostasis > proteolysis > metallopeptidase activities > aminopeptidase activities > M24-class methionyl aminopeptidase (MAP2) (2):
- LOC115977517 (methionine aminopeptidase 2B)
- LOC115977516 (methionine aminopeptidase 2B-like)

Protein homeostasis > proteolysis > metallopeptidase activities > aminopeptidase activities > M17-class leucyl aminopeptidase (LAP) (1):
- LOC115977257 (leucine aminopeptidase 1-like)

Protein homeostasis > proteolysis > metallopeptidase activities > aminopeptidase activities > M18-class aspartyl aminopeptidase (DAP) (2):
LOC115964053, LOC115987188

Protein homeostasis > proteolysis > metallopeptidase activities > aminopeptidase activities > M1-class neutral/aromatic-hydroxyl amino acid aminopeptidase (12):
LOC115954847 LOC115955075 LOC115968958 LOC115969204 LOC115989572 QL02p000469 QL02p000576 QL03p027402 QL05p009209 QL05p009389 QL07p004529 QL12p032548

Protein homeostasis > proteolysis > metallopeptidase activities > aminopeptidase activities > M20-class IAA-amino acid hydrolase (17):
- ILL6 (IAA-amino acid hydrolase ILR1-like 6)
- LOC115953931 (IAA-amino acid hydrolase ILR1-like)
- LOC115954216 (IAA-amino acid hydrolase ILR1-like)
- LOC115959852 (IAA-amino acid hydrolase ILR1-like 5)
- LOC115959853 (IAA-amino acid hydrolase ILR1-like 5)
- LOC115973064 (IAA-amino acid hydrolase ILR1-like)
- LOC115976218 (IAA-amino acid hydrolase ILR1-like 4)
- LOC115982985 (IAA-amino acid hydrolase ILR1-like 1)
- LOC115991797 (IAA-amino acid hydrolase ILR1-like 4)
- QL02p064832
- QL04p006404
- QL04p006412
- QL07p037965
- QL07p037993
- QL93p1999_0046
- QL93p1999_0057
- QL93p1999_0076
